Organism: Vitrella brassicaformis. Proteins placed by automatic annotation (unreviewed entries).

Sub-pathway: myo-inositol from D-glucose 6-phosphate
Step 1 of 2: inositol-3-phosphate synthase (EC 5.5.1.4). Genes: Vbra_11616 (A0A0G4EGT1)
  D-glucose 6-phosphate = 1D-myo-inositol 3-phosphate [RHEA:10716]
Step 2 of 2: inositol-phosphate phosphatase (EC 3.1.3.25). Genes: Vbra_3017 (A0A0G4EQ33), Vbra_8649 (A0A0G4F0G6), Vbra_21837 (A0A0G4G021)
  a myo-inositol phosphate + H2O = myo-inositol + phosphate [RHEA:24056]

Pathway: myo-inositol biosynthesis (polyol metabolism) in Vitrella brassicaformis.
